Hydrogen sulfide biosynthesis in Capronia epimyces CBS 606.96

Class: Sulfur metabolism. Proteins placed by automatic annotation (unreviewed entries).

Sub-pathway: sulfite from sulfate
Step 1 of 3: sulfate adenylyltransferase (EC 2.7.7.4); adenylyl-sulfate kinase (EC 2.7.1.25). Genes: MET3 (A1O3_09707, W9XKI8)
  sulfate + ATP + H(+) = adenosine 5'-phosphosulfate + diphosphate [RHEA:18133]
  adenosine 5'-phosphosulfate + ATP = 3'-phosphoadenylyl sulfate + ADP + H(+) [RHEA:24152]
Step 2 of 3: adenylyl-sulfate kinase (EC 2.7.1.25). Genes: A1O3_09853 (W9XJU8)
  adenosine 5'-phosphosulfate + ATP = 3'-phosphoadenylyl sulfate + ADP + H(+) [RHEA:24152]
